Proline degradation in Paraburkholderia xenovorans LB400

Genome GCF_000013645.1 (Betaproteobacteria); 2 of 2 orthologous groups present.

- AdhE, Succinate-semialdehyde dehydrogenase (COG1012; EC 1.2.1.16): BXE_RS00100 (WP_011486418.1, 506 aa), BXE_RS04145 (WP_011487160.1, 496 aa), BXE_RS04245 (WP_038458261.1, 508 aa), BXE_RS04315 (WP_011487194.1, 494 aa), BXE_RS04490 (WP_011487229.1, 511 aa), BXE_RS05110 (WP_011487327.1, 479 aa), BXE_RS05625 (WP_011487419.1, 478 aa), BXE_RS07525 (WP_038456493.1, 487 aa), BXE_RS08480 (WP_011487941.1, 496 aa), BXE_RS11750 (WP_011488518.1, 481 aa), BXE_RS12310 (WP_011488627.1, 474 aa), BXE_RS12875 (WP_011488733.1, 485 aa), BXE_RS14865 (WP_011489106.1, 531 aa), BXE_RS16225 (WP_011489338.1, 492 aa), BXE_RS19535 (WP_011489932.1, 566 aa), BXE_RS21020 (WP_011490181.1, 472 aa), BXE_RS21785 (WP_011490311.1, 512 aa), BXE_RS23595 (WP_011490645.1, 473 aa), BXE_RS24285 (WP_011490784.1, 499 aa), BXE_RS24490 (WP_011490815.1, 511 aa), BXE_RS24715 (WP_011490861.1, 470 aa), BXE_RS25375 (WP_011490987.1, 460 aa), BXE_RS25890 (WP_040123977.1, 483 aa), BXE_RS26435 (WP_011491194.1, 500 aa), BXE_RS27020 (WP_011491307.1, 485 aa), BXE_RS27060 (WP_011491314.1, 507 aa), BXE_RS27285 (WP_040125423.1, 489 aa), BXE_RS27315 (WP_148223067.1, 485 aa), BXE_RS27745 (WP_011491448.1, 483 aa), BXE_RS28080 (WP_011491508.1, 527 aa), BXE_RS29145 (WP_011491701.1, 489 aa), BXE_RS29610 (WP_011491798.1, 492 aa), BXE_RS29645 (WP_011491805.1, 490 aa), BXE_RS29985 (WP_011491870.1, 477 aa), BXE_RS30065 (WP_011491888.1, 796 aa), BXE_RS31360 (WP_011492146.1, 475 aa), BXE_RS31545 (WP_011492183.1, 503 aa), BXE_RS31930 (WP_011492256.1, 491 aa), BXE_RS32085 (WP_011492285.1, 476 aa), BXE_RS32235 (WP_011492313.1, 497 aa), BXE_RS32780 (WP_011492421.1, 486 aa), BXE_RS33400 (WP_011492545.1, 481 aa), BXE_RS35325 (WP_040124335.1, 506 aa), BXE_RS35910 (WP_040125124.1, 496 aa), BXE_RS36270 (WP_011493091.1, 497 aa), BXE_RS37055 (WP_011493247.1, 507 aa), BXE_RS37930 (WP_011493428.1, 508 aa), BXE_RS38180 (WP_011493483.1, 486 aa), BXE_RS38190 (WP_011493485.1, 490 aa), BXE_RS39135 (WP_011493679.1, 460 aa), BXE_RS39840 (WP_011493820.1, 492 aa), BXE_RS40070 (WP_040123689.1, 497 aa), BXE_RS40095 (WP_011493871.1, 492 aa), BXE_RS40390 (WP_011493919.1, 469 aa), BXE_RS40910 (WP_011494017.1, 531 aa), BXE_RS41445 (WP_011494124.1, 492 aa), BXE_RS41890 (WP_011494219.1, 475 aa), BXE_RS42155 (WP_233518888.1, 486 aa), BXE_RS42660 (WP_011494360.1, 798 aa), BXE_RS43050 (WP_011494433.1, 480 aa)
- PutA, Proline dehydrogenase (COG0506; EC 1.5.5.2): BXE_RS21620 (WP_011490280.1, 1309 aa)
